Organism: Flavobacterium johnsoniae. Proteins placed by automatic annotation (unreviewed entries).

Sub-pathway: D-xylulose 5-phosphate from L-arabinose (bacterial route)
Step 1 of 3: L-arabinose isomerase (EC 5.3.1.4). Genes: araA (BKM63_06600, A0A1J7BV19)
  beta-L-arabinopyranose = L-ribulose [RHEA:14821]
Step 2 of 3: ribulokinase (EC 2.7.1.16). Genes: BKM63_06590 (A0A1J7BVD5)
  L-ribulose + ATP = L-ribulose 5-phosphate + ADP + H(+) [RHEA:22072]

Pathway: L-arabinose degradation via L-ribulose (carbohydrate degradation) in Flavobacterium johnsoniae.
